Nucleotide Salvage Pathway in Succinimonas amylolytica DSM 2873
Subsystem of EMBL GEMs Succinimonas amylolytica DSM 2873, a genome-scale metabolic model of Succinimonas amylolytica DSM 2873. It holds 78 reactions and 37 genes.
The model file names no subsystems; reactions are grouped by the subsystem or pathway that their identifiers have in BiGG, VMH, KEGG or MetaCyc, so a group may be only a fragment of its pathway.

1. Adenylate kinase (ADK1), EC 2.7.4.3
   AMP + ATP <-> 2 ADP  (cytosol)
   Genes: WP_019001994.1

2. Adentylate kinase (GTP) (ADK3), EC 2.7.4.4
   AMP + GTP <-> ADP + GDP  (cytosol)
   Genes: WP_019001994.1

3. Adenylate cyclase (ADNCYC), EC 4.6.1.1
   ATP -> CAMP + Diphosphate  (cytosol)
   Genes: WP_019000609.1

4. 3',5'-cyclic-nucleotide phosphodiesterase (PDE1), EC 3.1.4.53
   CAMP + H2O -> AMP + H+  (cytosol)
   Genes: WP_019001000.1 or WP_019003358.1

5. Ap4A synthetase (AP4AS), EC 2.7.7
   2 ATP + H+ -> P1,P4-Bis(5'-adenosyl) tetraphosphate + Diphosphate  (cytosol)
   Genes: WP_019000905.1

6. Ap4A hydrolase (AP4AH), EC 3.6.1.41
   P1,P4-Bis(5'-adenosyl) tetraphosphate + H2O -> 2 ADP + 2 H+  (cytosol)
   Genes: WP_019000959.1

7. ATP amine hydrolysis (spontaneous) (ATPHs), EC 3.5.4.18
   ATP + H+ + H2O -> ITP + Ammonium  (cytosol)
   Genes: none (spontaneous)

8. Adentylate kinase (ITP) (ADK4)
   AMP + ITP <-> ADP + IDP  (cytosol)
   Genes: WP_019001994.1

9. Nucleoside-triphosphatase (ITP) (NTP10), EC 3.6.1.5
   H2O + ITP -> H+ + IDP + Phosphate  (cytosol)
   Genes: WP_019001023.1

10. Nucleoside triphosphate pyrophosphorylase (itp) (NTPP9), EC 3.6.1.8
   H2O + ITP -> H+ + IMP + Diphosphate  (cytosol)
   Genes: WP_019001029.1

11. 5'-nucleotidase (IMP) (NTD11), EC 3.1.3.5
   H2O + IMP -> Inosine + Phosphate  (cytosol)
   Genes: WP_019000889.1

12. Insosine kinase (INSK), EC 2.7.1.73
   ATP + Inosine -> ADP + H+ + IMP  (cytosol)

13. Cytosine deaminase (CSND), EC 3.5.4.1
   Cytosine + H+ + H2O -> Ammonium + Uracil  (cytosol)
   Genes: WP_019001266.1

14. Deoxyuridine phosphorylase (DURIPP), EC 2.4.2.4
   Deoxyuridine + Phosphate <-> 2-Deoxy-D-ribose 1-phosphate + Uracil  (cytosol)

15. Purine-nucleoside phosphorylase (Deoxyadenosine) (PUNP2), EC 2.4.2.1
   Deoxyadenosine + Phosphate <-> 2-Deoxy-D-ribose 1-phosphate + Adenine  (cytosol)

16. Purine-nucleoside phosphorylase (Deoxyguanosine) (PUNP4), EC 2.4.2.4
   Deoxyguanosine + Phosphate <-> 2-Deoxy-D-ribose 1-phosphate + Guanine  (cytosol)

17. Purine-nucleoside phosphorylase (Deoxyinosine) (PUNP6), EC 2.4.2.4
   Deoxyinosine + Phosphate <-> 2-Deoxy-D-ribose 1-phosphate + Hypoxanthine  (cytosol)

18. Guanine deaminase (GUAD), EC 3.5.4.3
   Guanine + H+ + H2O -> Ammonium + Xanthine  (cytosol)
   Genes: WP_019003196.1

19. Guanine phosphoribosyltransferase (GUAPRT), EC 2.4.2.8
   Guanine + 5-Phospho-alpha-D-ribose 1-diphosphate -> GMP + Diphosphate  (cytosol)

20. Guanylate kinase (GMP:ATP) (GK1), EC 2.7.4.8
   ATP + GMP <-> ADP + GDP  (cytosol)
   Genes: WP_026297683.1

21. 5'-nucleotidase (GMP) (NTD9), EC 3.1.3.5
   GMP + H2O -> Guanosine + Phosphate  (cytosol)
   Genes: WP_019000889.1 or WP_019003288.1

22. Guanosine kinase (GSNK), EC 2.7.1.73
   ATP + Guanosine -> ADP + GMP + H+  (cytosol)

23. Adenine phosphoribosyltransferase (ADPT), EC 2.4.2.8
   Adenine + 5-Phospho-alpha-D-ribose 1-diphosphate -> AMP + Diphosphate  (cytosol)
   Genes: WP_019001981.1

24. Uracil phosphoribosyltransferase (UPPRT), EC 2.4.2.9
   5-Phospho-alpha-D-ribose 1-diphosphate + Uracil -> Diphosphate + UMP  (cytosol)

25. 5'-nucleotidase (UMP) (NTD2), EC 3.1.3.5
   H2O + UMP -> Phosphate + Uridine  (cytosol)
   Genes: WP_019000889.1 or WP_019003288.1

26. UMP kinase (UMPK), EC 2.7.4.4
   ATP + UMP <-> ADP + UDP  (cytosol)
   Genes: WP_019000333.1 or WP_026297836.1

27. Cytidylate kinase (CMP) (CYTK1), EC 2.7.4.25
   ATP + CMP <-> ADP + CDP  (cytosol)
   Genes: WP_026297836.1

28. Nucleoside-diphosphate kinase (ATP:CDP) (NDPK3), EC 2.7.4.6
   ATP + CDP <-> ADP + CTP  (cytosol)
   Genes: WP_019001994.1 or WP_026297941.1

29. Nucleoside-triphosphatase (CTP) (NTP5), EC 3.6.1.5
   CTP + H2O -> CDP + H+ + Phosphate  (cytosol)
   Genes: WP_019001023.1

30. Ribonucleoside-diphosphate reductase (CDP) (RNDR3), EC 1.17.4.1
   CDP + Reduced thioredoxin -> DCDP + H2O + Oxidized thioredoxin  (cytosol)
   Genes: WP_019000626.1

31. Cytidylate kinase (dCMP) (CYTK2), EC 2.7.4.25
   ATP + DCMP <-> ADP + DCDP  (cytosol)
   Genes: WP_026297836.1

32. Nucleoside-diphosphate kinase (ATP:dCDP) (NDPK7), EC 2.7.4.6
   ATP + DCDP <-> ADP + DCTP  (cytosol)
   Genes: WP_019001994.1 or WP_026297941.1

33. Ribonucleoside triphosphate reductase  CTP (RNTR3), EC 1.17.4.2
   CTP + Reduced thioredoxin -> DCTP + H2O + Oxidized thioredoxin  (cytosol)
   Genes: WP_019002473.1

34. Ribonucleoside-triphosphate reductase (CTP) (flavodoxin) (RNTR3c)
   CTP + Flavodoxin (reduced) - obsolete -> DCTP + H2O + Flavodoxin (oxidized) - obsolete  (cytosol)
   Genes: WP_019002068.1 and WP_019002473.1

35. Ribonucleoside-triphosphate reductase (CTP) (flavodoxin) (RNTR3c2)
   CTP + 2 Flavodoxin reduced + 2 H+ -> DCTP + 2 Flavodoxin semi oxidized + H2O  (cytosol)
   Genes: WP_019002068.1 and WP_019002473.1

36. Deoxyadenylate kinase (DADK), EC 2.7.4.3
   ATP + DAMP <-> ADP + DADP  (cytosol)
   Genes: WP_019001069.1 or WP_019001994.1

37. Nucleoside-diphosphate kinase (ATP:dADP) (NDPK8), EC 2.7.4.6
   ATP + DADP <-> ADP + DATP  (cytosol)
   Genes: WP_019001994.1 or WP_026297941.1

38. DATP amine hydrolysis (spontaneous) (DATPHs)
   DATP + H+ + H2O -> DITP + Ammonium  (cytosol)
   Genes: none (spontaneous)

39. Nucleoside triphosphate pyrophosphorylase (ditp) (NTPP10), EC 3.6.1.66
   DITP + H2O -> DIMP + H+ + Diphosphate  (cytosol)
   Genes: WP_019001029.1

40. 5'-nucleotidase (dIMP) (NTD12)
   DIMP + H2O -> Deoxyinosine + Phosphate  (cytosol)
   Genes: WP_019000889.1 or WP_019000985.1

41. Deoxyguanylate kinase (dGMP:ATP) (DGK1), EC 2.7.4.8
   ATP + DGMP <-> ADP + DGDP  (cytosol)
   Genes: WP_026297683.1

42. Nucleoside-diphosphate kinase (ATP:dGDP) (NDPK5), EC 2.7.4.6
   ATP + DGDP <-> ADP + DGTP  (cytosol)
   Genes: WP_019001994.1 or WP_026297941.1

43. Diguanylate cyclase (DGUNC)
   2 GTP -> 2 Diphosphate + Cyclic diguanosine monophosphate  (cytosol)
   Genes: WP_019000447.1 or WP_019000471.1 or WP_019000588.1 or WP_019001244.1 or WP_019001304.1 or WP_019001336.1 or WP_019001364.1 or WP_019003358.1 or WP_019003376.1 or WP_084761323.1 or WP_084761521.1 or WP_084761648.1

44. GTP amine hydrolysis (spontaneous) (GTPHs)
   GTP + H+ + H2O -> Ammonium + XTP  (cytosol)
   Genes: none (spontaneous)

45. Nucleoside triphosphate pyrophosphorylase (xtp) (NTPP11), EC 3.6.1.66
   H2O + XTP -> H+ + Diphosphate + Xanthosine 5'-phosphate  (cytosol)
   Genes: WP_019001029.1

46. 5'-nucleotidase (XMP) (NTD10), EC 3.1.3.5
   H2O + Xanthosine 5'-phosphate -> Phosphate + Xanthosine  (cytosol)
   Genes: WP_019000889.1 or WP_019003288.1

47. Linear diguanylate phosphodiesterase (LDGUNPD)
   H2O + 5-Phosphoguanylyl(3->5)guanosine -> 2 GMP + H+  (cytosol)

48. Nucleoside-diphosphate kinase (ATP:GDP) (NDPK1), EC 2.7.4.6
   ATP + GDP <-> ADP + GTP  (cytosol)
   Genes: WP_019001994.1 or WP_026297941.1

49. Nucleoside-diphosphate kinase (ATP:UDP) (NDPK2), EC 2.7.4.6
   ATP + UDP <-> ADP + UTP  (cytosol)
   Genes: WP_019001994.1 or WP_026297941.1

50. Ribonucleoside triphosphate reductase  UTP (RNTR4), EC 1.17.4.2
   Reduced thioredoxin + UTP -> DUTP + H2O + Oxidized thioredoxin  (cytosol)
   Genes: WP_019002473.1

51. DUTP diphosphatase (DUTPDP), EC 3.6.1.23
   DUTP + H2O -> DUMP + H+ + Diphosphate  (cytosol)
   Genes: WP_019001700.1

52. 5'-nucleotidase (dUMP) (NTD1), EC 3.1.3.89
   DUMP + H2O -> Deoxyuridine + Phosphate  (cytosol)
   Genes: WP_019000889.1 or WP_019000985.1 or WP_019003288.1

53. Thymidylate synthase (TMDS), EC 2.1.1.45
   DUMP + 5,10-Methylenetetrahydrofolate -> 7,8-Dihydrofolate + DTMP  (cytosol)
   Genes: WP_019000423.1

54. DTMP kinase (DTMPK), EC 2.7.4.9
   ATP + DTMP <-> ADP + DTDP  (cytosol)
   Genes: WP_019000305.1

55. Nucleoside-diphosphate kinase (ATP:dTDP) (NDPK4), EC 2.7.4.6
   ATP + DTDP <-> ADP + DTTP  (cytosol)
   Genes: WP_019001994.1 or WP_026297941.1

56. 5'-nucleotidase (dTMP) (NTD5), EC 3.1.3.89
   DTMP + H2O -> Phosphate + Thymidine  (cytosol)
   Genes: WP_019000889.1 or WP_019000985.1 or WP_019003288.1

57. Thymidine kinase (ATP:thymidine) (TMDK1), EC 2.7.1.21
   ATP + Thymidine -> ADP + DTMP + H+  (cytosol)

58. Uridylate kinase (dUMP) (URIDK2r), EC 2.7.4.9
   ATP + DUMP <-> ADP + DUDP  (cytosol)
   Genes: WP_019000333.1

59. Nucleoside-diphosphate kinase (ATP:dUDP) (NDPK6), EC 2.7.4.6
   ATP + DUDP <-> ADP + DUTP  (cytosol)
   Genes: WP_019001994.1 or WP_026297941.1

60. Ribonucleoside-triphosphate reductase (UTP) (flavodoxin) (RNTR4c)
   UTP + Flavodoxin (reduced) - obsolete -> DUTP + H2O + Flavodoxin (oxidized) - obsolete  (cytosol)
   Genes: WP_019002068.1 and WP_019002473.1

61. Ribonucleoside-triphosphate reductase (UTP) (flavodoxin) (RNTR4c2)
   2 Flavodoxin reduced + 2 H+ + UTP -> DUTP + 2 Flavodoxin semi oxidized + H2O  (cytosol)
   Genes: WP_019002068.1 and WP_019002473.1

62. Nicotinate-nucleotide adenylyltransferase (NNATr), EC 2.7.7.18
   ATP + H+ + Nicotinate D-ribonucleotide <-> Deamino-NAD+ + Diphosphate  (cytosol)
   Genes: WP_019003070.1

63. 5'-nucleotidase (dCMP) (NTD3), EC 3.1.3.89
   DCMP + H2O -> Deoxycytidine + Phosphate  (cytosol)
   Genes: WP_019000889.1 or WP_019000985.1 or WP_019003288.1

64. 5'-nucleotidase (CMP) (NTD4), EC 3.1.3.91
   CMP + H2O -> Cytidine + Phosphate  (cytosol)
   Genes: WP_019000889.1 or WP_019003288.1

65. 5'-nucleotidase (dAMP) (NTD6), EC 3.1.3.89
   DAMP + H2O -> Deoxyadenosine + Phosphate  (cytosol)
   Genes: WP_019000889.1 or WP_019000985.1 or WP_019003288.1

66. 5'-nucleotidase (AMP) (NTD7), EC 3.1.3.5
   AMP + H2O -> Adenosine + Phosphate  (cytosol)
   Genes: WP_019000889.1 or WP_019003288.1

67. Adenosine kinase (ADNK1), EC 2.7.1.74
   Adenosine + ATP -> ADP + AMP + H+  (cytosol)
   Genes: WP_019001994.1

68. 5'-nucleotidase (dGMP) (NTD8), EC 3.1.3.89
   DGMP + H2O -> Deoxyguanosine + Phosphate  (cytosol)
   Genes: WP_019000889.1 or WP_019000985.1 or WP_019003288.1

69. Nucleoside-triphosphatase (GTP) (NTP3), EC 3.6.5.6
   GTP + H2O -> GDP + H+ + Phosphate  (cytosol)
   Genes: WP_019001023.1

70. Ribonucleoside-diphosphate reductase (ADP) (RNDR1), EC 1.17.4.1
   ADP + Reduced thioredoxin -> DADP + H2O + Oxidized thioredoxin  (cytosol)
   Genes: WP_019000626.1

71. Ribonucleoside-diphosphate reductase (GDP) (RNDR2), EC 1.17.4.1
   GDP + Reduced thioredoxin -> DGDP + H2O + Oxidized thioredoxin  (cytosol)
   Genes: WP_019000626.1

72. Ribonucleoside-diphosphate reductase (UDP) (RNDR4), EC 1.17.4.1
   Reduced thioredoxin + UDP -> DUDP + H2O + Oxidized thioredoxin  (cytosol)
   Genes: WP_019000626.1

73. Ribonucleoside triphosphate reductase  ATP (RNTR1), EC 1.17.4.2
   ATP + Reduced thioredoxin -> DATP + H2O + Oxidized thioredoxin  (cytosol)
   Genes: WP_019002473.1

74. Ribonucleoside-triphosphate reductase (ATP) (flavodoxin) (RNTR1c)
   ATP + Flavodoxin (reduced) - obsolete -> DATP + H2O + Flavodoxin (oxidized) - obsolete  (cytosol)
   Genes: WP_019002068.1 and WP_019002473.1

75. Ribonucleoside-triphosphate reductase (ATP) (flavodoxin) (RNTR1c2)
   ATP + 2 Flavodoxin reduced + 2 H+ -> DATP + 2 Flavodoxin semi oxidized + H2O  (cytosol)
   Genes: WP_019002068.1 and WP_019002473.1

76. Ribonucleoside triphosphate reductase  GTP (RNTR2), EC 1.17.4.2
   GTP + Reduced thioredoxin -> DGTP + H2O + Oxidized thioredoxin  (cytosol)
   Genes: WP_019002473.1

77. Ribonucleoside-triphosphate reductase (GTP) (flavodoxin) (RNTR2c)
   GTP + Flavodoxin (reduced) - obsolete -> DGTP + H2O + Flavodoxin (oxidized) - obsolete  (cytosol)
   Genes: WP_019002068.1 and WP_019002473.1

78. Ribonucleoside-triphosphate reductase (GTP) (flavodoxin) (RNTR2c2)
   2 Flavodoxin reduced + GTP + 2 H+ -> DGTP + 2 Flavodoxin semi oxidized + H2O  (cytosol)
   Genes: WP_019002068.1 and WP_019002473.1

Genes: WP_019001994.1, WP_019000609.1, WP_019001981.1, WP_019000959.1, WP_019000905.1, WP_019001266.1, WP_026297836.1, WP_019001069.1, WP_026297683.1, WP_019000447.1, WP_019000471.1, WP_019000588.1, WP_019001244.1, WP_019001304.1, WP_019001336.1, WP_019001364.1, WP_019003358.1, WP_019003376.1, WP_084761323.1, WP_084761521.1, WP_084761648.1, WP_019000305.1, WP_019001700.1, WP_019003196.1, WP_026297941.1, WP_019003070.1, WP_019000889.1, WP_019000985.1, WP_019003288.1, WP_019001023.1, WP_019001029.1, WP_019001000.1, WP_019000626.1, WP_019002473.1, WP_019002068.1, WP_019000423.1, WP_019000333.1